EMBL GEMs Acinetobacter brisouii CIP 110357: Glycolysis / Gluconeogenesis
Organism: Acinetobacter brisouii CIP 110357
16 reactions and 20 genes.
The model file names no subsystems; reactions are grouped by the subsystem or pathway that their identifiers have in BiGG, VMH, KEGG or MetaCyc, so a group may be only a fragment of its pathway.

- Ethanol + Nicotinamide adenine dinucleotide phosphate <-> Acetaldehyde + H+ + Nicotinamide adenine dinucleotide phosphate - reduced in the cytosol. Alcohol dehydrogenase (ethanol, NADP) (EC 1.1.1.1, 1.1.1.184, 1.1.1.2), encoded by P255_RS13890 or P255_RS06215 or ahr.
- D-Glycerate 2-phosphate <-> H2O + Phosphoenolpyruvate in the cytosol. Enolase (EC 4.2.1.11), encoded by eno.
- ADP + H+ + Phosphoenolpyruvate -> ATP + Pyruvate in the cytosol. Pyruvate kinase (EC 2.7.1.40), encoded by P255_RS10970.
- Coenzyme A + Nicotinamide adenine dinucleotide + Pyruvate -> Acetyl-CoA + CO2 + Nicotinamide adenine dinucleotide - reduced in the cytosol. Pyruvate dehydrogenase (EC 2.3.1.12), encoded by P255_RS12180 and aceE and lpdA.
- ATP + H2O + Pyruvate -> AMP + 2 H+ + Phosphoenolpyruvate + Phosphate in the cytosol. Phosphoenolpyruvate synthase (EC 2.7.9.2), encoded by ppsA.
- D-Fructose 1,6-bisphosphate <-> Dihydroxyacetone phosphate + Glyceraldehyde 3-phosphate in the cytosol. Fructose-bisphosphate aldolase (EC 4.1.2.13), encoded by fba.
- Dihydroxyacetone phosphate <-> Glyceraldehyde 3-phosphate in the cytosol. Triose-phosphate isomerase (EC 5.3.1.1), encoded by tpiA.
- Glyceraldehyde 3-phosphate + Nicotinamide adenine dinucleotide + Phosphate <-> 3-Phospho-D-glyceroyl phosphate + H+ + Nicotinamide adenine dinucleotide - reduced in the cytosol. Glyceraldehyde-3-phosphate dehydrogenase (EC 1.2.1.59), encoded by P255_RS05280 or P255_RS04535.
- 3-Phospho-D-glyceroyl phosphate + H+ + Nicotinamide adenine dinucleotide phosphate - reduced -> Glyceraldehyde 3-phosphate + Nicotinamide adenine dinucleotide phosphate + Phosphate in the cytosol. Glyceraldehyde-3-phosphate dehydrogenase (NAD(P)+) (phosphorylating) (EC 1.2.1.59), encoded by P255_RS04535.
- 3-Phospho-D-glycerate + ATP <-> 3-Phospho-D-glyceroyl phosphate + ADP in the cytosol. Phosphoglycerate kinase (EC 2.7.2.3), encoded by P255_RS05775 or tpiA.
- D-Fructose 1,6-bisphosphate + H2O -> D-Fructose 6-phosphate + Phosphate in the cytosol. Fructose-bisphosphatase (EC 3.1.3.11), encoded by P255_RS08460.
- D-Glucose 6-phosphate <-> D-Fructose 6-phosphate in the cytosol. Glucose-6-phosphate isomerase (EC 5.3.1.9), encoded by pgi.
- GTP + Oxaloacetate -> CO2 + GDP + Phosphoenolpyruvate in the cytosol. PEPCK re (EC 4.1.1.32), encoded by P255_RS08710.
- D-Glycerate 2-phosphate <-> 3-Phospho-D-glycerate in the cytosol. Phosphoglycerate mutase (EC 5.4.2.12), encoded by gpmI or P255_RS06470.
- D-Glucose 6-phosphate + H2O -> D-Glucose + Phosphate in the cytosol. Glucose-6-phosphate phosphatase (EC 3.1.3.9), encoded by P255_RS11385.
- ATP + D-Glucose -> ADP + D-Glucose 6-phosphate + H+ in the cytosol. Hexokinase (D-glucose:ATP) (EC 2.7.1.2), no gene assigned.

Genes: P255_RS13890, P255_RS06215, ahr, eno, fba, P255_RS08460, P255_RS11385, P255_RS05280, P255_RS04535, P255_RS12180, aceE, lpdA, P255_RS08710, pgi, P255_RS05775, tpiA, gpmI, P255_RS06470, ppsA, P255_RS10970